Pathway: Selenocompound metabolism - Streptomyces angustmyceticus
KEGG pathway sanu00450
Organism: Streptomyces angustmyceticus (Prokaryotes > Bacteria > Actinomycetota > Streptomyces)
Projected from a reference pathway through KEGG orthologs, so not all of it need apply to this organism.
Class: Metabolism > Metabolism of other amino acids

[Reactions]
L-Selenocysteine => L-Alanine + Hydrogen selenide. L-Selenocysteine + Reduced acceptor <=> Hydrogen selenide + L-Alanine + Acceptor (R03599, EC 4.4.1.16). Catalysed by cysteine desulfurase / selenocysteine lyase: K7396_27335, K7396_01010.
Selenate => Adenylyl selenate. ATP + Selenate <=> Diphosphate + Adenylyl selenate (R04929, EC 2.7.7.4). Catalysed by sulfate adenylyltransferase subunit 1: K7396_08255; sulfate adenylyltransferase subunit 2: cysD (K7396_08250).
Se-Methyl-L-selenocysteine => Methaneselenol. Se-Methyl-L-selenocysteine + H2O <=> Pyruvate + Ammonia + Methaneselenol (R09366, EC 4.4.1.1). Catalysed by cystathionine gamma-lyase: K7396_17490.
L-Selenocysteine => L-Selenocystathionine. O-Phosphorylhomoserine + L-Selenocysteine <=> L-Selenocystathionine + Orthophosphate (R04944, EC 2.5.1.48). Catalysed by cystathionine gamma-synthase: K7396_13385, K7396_31995.
L-Selenocystathionine => Selenohomocysteine. L-Selenocystathionine + H2O <=> Selenohomocysteine + Ammonia + Pyruvate (R04941, EC 4.4.1.13). Catalysed by cysteine-S-conjugate beta-lyase: K7396_32440.
Selenohomocysteine => L-Selenomethionine. Selenohomocysteine + 5-Methyltetrahydropteroyltri-L-glutamate <=> L-Selenomethionine + Tetrahydropteroyltri-L-glutamate (R09365, EC 2.1.1.13, 2.1.1.14). Catalysed by 5-methyltetrahydrofolate--homocysteine methyltransferase: metH (K7396_28695), metH (K7396_04575); 5-methyltetrahydropteroyltriglutamate--homocysteine methyltransferase: metE (K7396_08135).
L-Selenomethionine => Methaneselenol. L-Selenomethionine + H2O <=> Methaneselenol + Ammonia + 2-Oxobutanoate (R04770, EC 4.4.1.1). Catalysed by cystathionine gamma-lyase: K7396_17490.
L-Selenomethionine => Selenomethionyl-tRNA(Met). ATP + L-Selenomethionine + tRNA(Met) <=> AMP + Diphosphate + Selenomethionyl-tRNA(Met) (R04773, EC 6.1.1.10). Catalysed by methionyl-tRNA synthetase: metG (K7396_18195).
L-Selenocysteine => L-Selenocystathionine. O-Succinyl-L-homoserine + L-Selenocysteine <=> L-Selenocystathionine + Succinate (R04946, EC 2.5.1.48). Catalysed by cystathionine gamma-synthase: K7396_13385, K7396_31995.
Selenite => Hydrogen selenide. Hydrogen selenide + 3 NADP+ + 3 H2O <=> Selenite + 3 NADPH + 5 H+ (R03596, EC 1.8.1.9). Catalysed by thioredoxin reductase (NADPH): K7396_07485, trxB (K7396_17705), K7396_31400.
Methylselenic acid => Methaneselenol. 2 NADPH + 2 H+ + Methylselenic acid <=> 2 NADP+ + 2 H2O + Methaneselenol (R09372, EC 1.8.1.9). Catalysed by thioredoxin reductase (NADPH): K7396_07485, trxB, K7396_31400.
